Organism: Listeria monocytogenes EGD-e. Proteins placed by automatic annotation (unreviewed entries).

Sub-pathway: (4-hydroxyphenyl)pyruvate from prephenate (NAD(+) route)
Step 1 of 1: prephenate dehydrogenase (EC 1.3.1.12). Genes: tyrA (Q8Y5X9)
  prephenate + NAD(+) = 3-(4-hydroxyphenyl)pyruvate + CO2 + NADH [RHEA:13869]

Pathway: L-tyrosine biosynthesis (amino-acid biosynthesis) in Listeria monocytogenes EGD-e.
